Organism: Rhodopseudomonas palustris HaA2. Proteins placed by automatic annotation (unreviewed entries).

Sub-pathway: isopentenyl diphosphate from 1-deoxy-D-xylulose 5-phosphate
Step 6 of 6: 4-hydroxy-3-methylbut-2-enyl diphosphate reductase (EC 1.17.7.4). Genes: ispH (RPB_1729, Q2IZC3), ispH (RPB_1340, Q2J0G0)
  dimethylallyl diphosphate + 2 oxidized [2Fe-2S]-[ferredoxin] + H2O = (2E)-4-hydroxy-3-methylbut-2-enyl diphosphate + 2 reduced [2Fe-2S]-[ferredoxin] + 2 H(+) [RHEA:24825]
  isopentenyl diphosphate + 2 oxidized [2Fe-2S]-[ferredoxin] + H2O = (2E)-4-hydroxy-3-methylbut-2-enyl diphosphate + 2 reduced [2Fe-2S]-[ferredoxin] + 2 H(+) [RHEA:24488]

Pathway: isopentenyl diphosphate biosynthesis via DXP pathway (isoprenoid biosynthesis) in Rhodopseudomonas palustris HaA2.
